Pyridoxal 5'-phosphate biosynthesis in Paenibacillus anaericanus

Class: Cofactor biosynthesis. Proteins placed by automatic annotation (unreviewed entries).

Member: pyridoxal 5'-phosphate synthase (glutamine hydrolyzing) (EC 4.3.3.6). Genes: pdxS (EJP82_26895, A0A433XVU1)
  aldehydo-D-ribose 5-phosphate + D-glyceraldehyde 3-phosphate + L-glutamine = pyridoxal 5'-phosphate + L-glutamate + phosphate + 3 H2O + H(+) [RHEA:31507]
Member: pyridoxal 5'-phosphate synthase (glutamine hydrolyzing) (EC 4.3.3.6); glutaminase (EC 3.5.1.2). Genes: pdxT (EJP82_26890, A0A433XVQ2)
  aldehydo-D-ribose 5-phosphate + D-glyceraldehyde 3-phosphate + L-glutamine = pyridoxal 5'-phosphate + L-glutamate + phosphate + 3 H2O + H(+) [RHEA:31507]
  L-glutamine + H2O = L-glutamate + NH4(+) [RHEA:15889]
